MapMan bin: Protein biosynthesis > ribosome biogenesis > large ribosomal subunit (LSU) > LSU processome > pre-60S ribosomal subunit nuclear assembly > assembly factor (EBP2)
Species: Lotus japonicus
Database: MapMan bin assignment (MapMan store resource 543)
Identifier: 17.1.2.2.1.5
Parent bin: Protein biosynthesis > ribosome biogenesis > large ribosomal subunit (LSU) > LSU processome > pre-60S ribosomal subunit nuclear assembly

Genes assigned to this bin (1):
- lotjagi3g1v0434300
